Organism: Coffea canephora
Source: MapMan bin assignment (PLAZA 5.0)

Genes assigned to this bin (3):
- Cc06_g02640
- Cc02_g02730
- Cc03_g05770

MapMan bin: Cytoskeleton organisation > microtubular network > Kinesin microtubule-based motor protein activities > motor protein (Kinesin-10)
Identifier: 20.1.3.9
Parent bin: Cytoskeleton organisation > microtubular network > Kinesin microtubule-based motor protein activities
